5-phospho-alpha-D-ribose 1-diphosphate biosynthesis in Leptospira terpstrae serovar Hualin str. LT 11-33 = ATCC 700639

Class: Metabolic intermediate biosynthesis. Proteins placed by automatic annotation (unreviewed entries).

Sub-pathway: 5-phospho-alpha-D-ribose 1-diphosphate from D-ribose 5-phosphate (route I)
Step 1 of 1: ribose-phosphate diphosphokinase (EC 2.7.6.1). Genes: prs (LEP1GSC203_3060, N1VWB8)
  D-ribose 5-phosphate + ATP = 5-phospho-alpha-D-ribose 1-diphosphate + AMP + H(+) [RHEA:15609]
